EMBL GEMs Brachybacterium squillarum M 6 3: Arginine and proline metabolism
Organism: Brachybacterium squillarum M 6 3
26 reactions and 21 genes.
The model file names no subsystems; reactions are grouped by the subsystem or pathway that their identifiers have in BiGG, VMH, KEGG or MetaCyc, so a group may be only a fragment of its pathway.

1. Acetylornithine deacetylase (ACODA), EC 3.5.1.16
   N2-Acetyl-L-ornithine + H2O -> Acetate + Ornithine  (cytosol)
   Genes: WP_010533483.1

2. Ornithine carbamoyltransferase (OCBT), EC 2.1.3.3
   Carbamoyl phosphate + Ornithine <-> L-Citrulline + H+ + Phosphate  (cytosol)
   Genes: WP_010535182.1

3. Argininosuccinate synthase (ARGSS), EC 6.3.4.5
   L-Aspartate + ATP + L-Citrulline -> AMP + N(omega)-(L-Arginino)succinate + H+ + Diphosphate  (cytosol)
   Genes: WP_010535180.1

4. Argininosuccinate lyase (ARGSL), EC 4.3.2.1
   N(omega)-(L-Arginino)succinate <-> L-Arginine + Fumarate  (cytosol)
   Genes: WP_010535179.1

5. Ornithine cyclodeaminase (ORNCD), EC 4.3.1.12
   Ornithine -> Ammonium + L-Proline  (cytosol)
   Genes: WP_010533685.1

6. Proline dehydrogenase (PROD2), EC 1.5.99.8
   FAD + L-Proline -> 1-Pyrroline-5-carboxylate + FADH2 + H+  (cytosol)
   Genes: WP_083837772.1

7. 1-pyrroline-5-carboxylate dehydrogenase (P5CD), EC 1.5.1.12
   1-Pyrroline-5-carboxylate + 2 H2O + NAD+ -> L-Glutamate + H+ + NADH  (cytosol)
   Genes: WP_083837772.1

8. N-acetylglutamate synthase (ACGS), EC 2.3.1.1
   Acetyl-CoA + L-Glutamate -> N-Acetyl-L-glutamate + CoA + H+  (cytosol)
   Genes: WP_010534272.1 or WP_010535185.1

9. Acetylglutamate kinase (ACGK), EC 2.7.2.8
   N-Acetyl-L-glutamate + ATP -> N-Acetyl-L-glutamyl 5-phosphate + ADP  (cytosol)
   Genes: WP_010535184.1

10. N-acetyl-g-glutamyl-phosphate reductase (AGPR), EC 1.2.1.38
   N-Acetyl-L-glutamate 5-semialdehyde + NADP+ + Phosphate <-> N-Acetyl-L-glutamyl 5-phosphate + H+ + NADPH  (cytosol)
   Genes: WP_083837793.1

11. Acetylornithine transaminase (ACOTA), EC 2.6.1.11
   N2-Acetyl-L-ornithine + 2-Oxoglutarate <-> N-Acetyl-L-glutamate 5-semialdehyde + L-Glutamate  (cytosol)
   Genes: WP_010535183.1

12. N-acetylornithine deacetylase (NACODA)
   N-Acetyl-L-glutamate 5-semialdehyde + H2O -> Acetate + L-Glutamate 5-semialdehyde  (cytosol)
   Genes: WP_010533483.1

13. L-glutamate 5-semialdehyde dehydratase (spontaneous) (G5SADs)
   L-Glutamate 5-semialdehyde -> 1-Pyrroline-5-carboxylate + H+ + H2O  (cytosol)
   Genes: none (spontaneous)

14. Pyrroline-5-carboxylate reductase (P5CR), EC 1.5.1.2
   1-Pyrroline-5-carboxylate + 2 H+ + NADPH -> NADP+ + L-Proline  (cytosol)
   Genes: WP_010532589.1

15. Pyrroline-5-carboxylate reductase(nadh) (P5CRx), EC 1.5.99.8
   1-Pyrroline-5-carboxylate + 2 H+ + NADH -> NAD+ + L-Proline  (cytosol)
   Genes: WP_010532589.1

16. Glutamate 5-kinase (GLU5K), EC 2.7.2.11
   ATP + L-Glutamate -> ADP + L-Glutamate 5-phosphate  (cytosol)
   Genes: WP_010534836.1

17. Glutamate-5-semialdehyde dehydrogenase (G5SD), EC 1.2.1.41
   L-Glutamate 5-phosphate + H+ + NADPH -> L-Glutamate 5-semialdehyde + NADP+ + Phosphate  (cytosol)
   Genes: WP_010534834.1

18. Glutamate 5 semialdehyde dehydrogenase (G5SD2), EC 1.2.1.41
   L-Glutamate 5-phosphate + H+ + NADH -> L-Glutamate 5-semialdehyde + NAD+ + Phosphate  (cytosol)
   Genes: WP_010534834.1

19. Ornithine Decarboxylase (ORNDC), EC 4.1.1.17
   H+ + Ornithine -> CO2 + Putrescine  (cytosol)
   Genes: WP_010533564.1

20. Putrescine Transaminase (PTRCTA), EC 2.6.1.82
   2-Oxoglutarate + Putrescine -> 4-Aminobutanal + L-Glutamate  (cytosol)

21. Aminobutyraldehyde dehydrogenase (ABUTD), EC 1.2.1.3
   4-Aminobutanal + H2O + NAD+ -> 4-Aminobutanoate + 2 H+ + NADH  (cytosol)
   Genes: WP_010533397.1

22. 4-aminobutyrate transaminase (ABTA), EC 2.6.1.19
   4-Aminobutanoate + 2-Oxoglutarate -> L-Glutamate + Succinic semialdehyde  (cytosol)
   Genes: WP_010533487.1

23. Gamma-hydroxybutyrate dehydrogenase (NADH) (GHBDHx), EC 1.1.1.61
   H+ + NADH + Succinic semialdehyde <-> Gamma-hydroxybutyrate + NAD+  (cytosol)
   Genes: WP_010533142.1

24. Succinate-semialdehyde dehydrogenase (NAD) (SSALx), EC 1.2.1.24
   H2O + NAD+ + Succinic semialdehyde -> 2 H+ + NADH + Succinate  (cytosol)
   Genes: WP_010533535.1

25. Succinate-semialdehyde dehydrogenase (NADP) (SSALy), EC 1.2.1.79
   H2O + NADP+ + Succinic semialdehyde -> 2 H+ + NADPH + Succinate  (cytosol)
   Genes: WP_010533535.1

26. Carbamoyl-phosphate synthase (glutamine-hydrolysing) (CBPS), EC 6.3.5.5
   2 ATP + L-Glutamine + H2O + Bicarbonate -> 2 ADP + Carbamoyl phosphate + L-Glutamate + 2 H+ + Phosphate  (cytosol)
   Genes: WP_010534444.1 or WP_010534445.1